CTP biosynthesis via de novo pathway in Listeria monocytogenes 10403S

Class: Pyrimidine metabolism. Proteins placed by automatic annotation (unreviewed entries).

Sub-pathway: UDP from UMP (UMPK route)
Step 1 of 1: UMP kinase (EC 2.7.4.22). Genes: pyrH (LMRG_00763, A0A0H3GBT2)
  UMP + ATP = UDP + ADP [RHEA:24400]

Sub-pathway: CTP from UDP
Step 2 of 2: CTP synthase (glutamine hydrolyzing) (EC 6.3.4.2). Genes: pyrG (LMRG_02710, A0A0H3GFU1)
  UTP + L-glutamine + ATP + H2O = CTP + L-glutamate + ADP + phosphate + 2 H(+) [RHEA:26426]
  L-glutamine + H2O = L-glutamate + NH4(+) [RHEA:15889]
  UTP + NH4(+) + ATP = CTP + ADP + phosphate + 2 H(+) [RHEA:16597]
